# Carotenoid biosynthesis - Geitlerinema sp. PCC 7407
KEGG pathway gei00906
Organism: Geitlerinema sp. PCC 7407 (Prokaryotes > Bacteria > Cyanobacteriota > Geitlerinema)
Derived from the reference map by orthology, which does not show that the pathway is active here.
Only part of this genome's gene assignments is listed here.
Class: Metabolism > Metabolism of terpenoids and polyketides

Reactions
Geranylgeranyl diphosphate => Prephytoene diphosphate. 2 Geranylgeranyl diphosphate <=> Diphosphate + Prephytoene diphosphate (R02065, EC 2.5.1.32). Catalysed by 15-cis-phytoene synthase: GEI7407_1138.
Prephytoene diphosphate => 15-cis-Phytoene. Prephytoene diphosphate <=> Diphosphate + 15-cis-Phytoene (R04218, EC 2.5.1.32). Catalysed by 15-cis-phytoene synthase: GEI7407_1138.
Prephytoene diphosphate => 15-cis-Phytoene. Prephytoene diphosphate <=> all-trans-Phytoene + Diphosphate (R07270, EC 2.5.1.32). Catalysed by 15-cis-phytoene synthase: GEI7407_1138.
